Cell wall organisation > pectin > modification and degradation > pectin acetylesterase
Vaccinium macrocarpon, MapMan bin assignment (PLAZA 5.0)

Identifier: 21.3.5.4
Parent bin: Cell wall organisation > pectin > modification and degradation

Genes assigned to this bin (6):
vmacro00114 vmacro01662 vmacro05168 vmacro09832 vmacro19798 vmacro20154
